# Degradation of flavonoids - Xanthomonas tesorieronis
KEGG pathway xts00946
Organism: Xanthomonas tesorieronis (Prokaryotes > Bacteria > other Gammaproteobacteria > Xanthomonas)
Derived from the reference map by orthology, which does not show that the pathway is active here.
Only part of this genome's gene assignments is listed here.
Class: Metabolism > Biosynthesis of other secondary metabolites

Flavonoids are polyphenolic compounds with the C6-C3-C6 skeleton structure. Natural flavonoids, including their O-glycoside and C-glycoside forms, are synthesized as plant secondary metabolites and thus ubiquitously found in foods of plant origin. Because of the potential health benefits of dietary flavonoids, there has been much interest in characterizing the involvement of gut microbiome and identifying key metabolites and their interactions. For example, equol metabolized from soy products is known to have estrogenic activity.

Reactions
- Daidzin => Daidzein. Daidzin + H2O <=> Daidzein + beta-D-Glucose (R13051, EC 3.2.1.21). Catalysed by beta-glucosidase: AB3X08_15845.
- Genistin => Genistein. Genistin + H2O <=> Genistein + beta-D-Glucose (R13052, EC 3.2.1.21). Catalysed by beta-glucosidase: AB3X08_15845.
- Isoquercitrin => Quercetin. Isoquercitrin + H2O <=> Quercetin + beta-D-Glucose (R13065, EC 3.2.1.21). Catalysed by beta-glucosidase: AB3X08_15845.
- Naringenin 7-O-beta-D-glucoside => Naringenin. Naringenin 7-O-beta-D-glucoside + H2O <=> Naringenin + beta-D-Glucose (R13081, EC 3.2.1.21). Catalysed by beta-glucosidase: AB3X08_15845.
